Menaquinone biosynthesis in Flagellimonas CMM7

Genome GCF_021390195.1 (Bacteroidota); 7 of 12 orthologous groups present.

- MenF, Isochorismate synthase (COG1169; EC 5.4.4.2): LV704_RS19275 (WP_233782093.1, 353 aa)
- MenD, 2-succinyl-5-enolpyruvyl-6-hydroxy-3-cyclohexene-1-carboxylate synthase (COG1165; EC 2.2.1.9): LV704_RS19270 (WP_163422056.1, 579 aa)
- MenH, 2-succinyl-6-hydroxy-2,4-cyclohexadiene-1-carboxylate synthase (COG0596; EC 4.2.99.20): LV704_RS04120 (WP_163421606.1, 254 aa), LV704_RS04630 (WP_163421510.1, 256 aa), LV704_RS06335 (WP_163421192.1, 249 aa), LV704_RS07310 (WP_163421016.1, 288 aa), LV704_RS09085 (WP_163420689.1, 294 aa), LV704_RS09840 (WP_163420548.1, 439 aa), LV704_RS11075 (WP_163420126.1, 287 aa), LV704_RS11880 (WP_205597853.1, 321 aa), LV704_RS12890 (WP_163423530.1, 279 aa), LV704_RS14005 (WP_163424019.1, 280 aa), LV704_RS14255 (WP_163422954.1, 260 aa), LV704_RS16255 (WP_233782068.1, 253 aa), LV704_RS17460 (WP_205597886.1, 287 aa), LV704_RS17575 (WP_163422416.1, 286 aa), LV704_RS17880 (WP_163422326.1, 358 aa), LV704_RS18030 (WP_163422293.1, 347 aa), LV704_RS18095 (WP_163422281.1, 263 aa), LV704_RS18465 (WP_163422209.1, 257 aa)
- MenE/FadK, O-succinylbenzoic acid-CoA ligase (COG0318; EC 6.2.1.26): LV704_RS19225 (WP_163422064.1, 364 aa)
- MenB, 1,4-dihydroxy-2-naphthoyl-CoA synthase (COG0447; EC 4.1.3.36): LV704_RS18405 (WP_163422221.1, 280 aa)
- FadM, 1,4-dihydroxy-2-naphthoyl-CoA hydrolase (COG0824; EC 3.1.2.28): LV704_RS09930 (WP_163420525.1, 158 aa), LV704_RS16445 (WP_163422669.1, 132 aa), LV704_RS16710 (WP_163422621.1, 131 aa)
- MenA, 1,4-dihydroxy-2-naphthoate polyprenyltransferase (COG1575; EC 2.5.1.74): LV704_RS19250 (WP_163422060.1, 302 aa)
Not found in this genome: MenC (COG1441), MqnA (COG1427), Add (COG1816), MtnN (COG0775), MqnD (COG2107)
